MapMan bin: Protein biosynthesis > translation initiation > Pre-Initiation Complex (PIC) module > eIF2 Met-tRNA binding factor activity
Species: Fragaria vesca
Database: MapMan bin assignment (PLAZA 5.0)
Identifier: 17.4.1.2
Parent bin: Protein biosynthesis > translation initiation > Pre-Initiation Complex (PIC) module
Child terms with annotated genes: Protein biosynthesis > translation initiation > Pre-Initiation Complex (PIC) module > eIF2 Met-tRNA binding factor activity > eIF2 Met-tRNA binding factor complex (6); Protein biosynthesis > translation initiation > Pre-Initiation Complex (PIC) module > eIF2 Met-tRNA binding factor activity > eIF2-GTP hydrolysis activating factor (eIF5) (2); Protein biosynthesis > translation initiation > Pre-Initiation Complex (PIC) module > eIF2 Met-tRNA binding factor activity > eIF2-GDP recycling complex (eIF2B) (11); Protein biosynthesis > translation initiation > Pre-Initiation Complex (PIC) module > eIF2 Met-tRNA binding factor activity > eIF2-regulatory factor (eIF5C) (2); Protein biosynthesis > translation initiation > Pre-Initiation Complex (PIC) module > eIF2 Met-tRNA binding factor activity > eIF2-alpha kinase (GCN2) (1); Protein biosynthesis > translation initiation > Pre-Initiation Complex (PIC) module > eIF2 Met-tRNA binding factor activity > eIF2-alpha kinase co-activator (ILITHYIA/GCN1) (1); Protein biosynthesis > translation initiation > Pre-Initiation Complex (PIC) module > eIF2 Met-tRNA binding factor activity > eIF2-alpha kinase regulator (GCN20) (1)

Protein biosynthesis > translation initiation > Pre-Initiation Complex (PIC) module > eIF2 Met-tRNA binding factor activity > eIF2 Met-tRNA binding factor complex (6):
- FvH4_4g18420
- FvH4_1g18940
- FvH4_7g25050
- FvH4_1g04260
- FvH4_3g40800
- FvH4_6g15100

Protein biosynthesis > translation initiation > Pre-Initiation Complex (PIC) module > eIF2 Met-tRNA binding factor activity > eIF2-GTP hydrolysis activating factor (eIF5) (2):
FvH4_3g09360, FvH4_5g38780

Protein biosynthesis > translation initiation > Pre-Initiation Complex (PIC) module > eIF2 Met-tRNA binding factor activity > eIF2-GDP recycling complex (eIF2B) (11):
FvH4_1g25390, FvH4_2g12670, FvH4_3g05690, FvH4_4g04150, FvH4_4g06340, FvH4_4g24061, FvH4_4g24260, FvH4_5g12800, FvH4_6g35750, FvH4_6g45430, FvH4_7g02780

Protein biosynthesis > translation initiation > Pre-Initiation Complex (PIC) module > eIF2 Met-tRNA binding factor activity > eIF2-regulatory factor (eIF5C) (2):
- FvH4_1g28180
- FvH4_6g00450

Protein biosynthesis > translation initiation > Pre-Initiation Complex (PIC) module > eIF2 Met-tRNA binding factor activity > eIF2-alpha kinase (GCN2) (1):
FvH4_4g10800

Protein biosynthesis > translation initiation > Pre-Initiation Complex (PIC) module > eIF2 Met-tRNA binding factor activity > eIF2-alpha kinase co-activator (ILITHYIA/GCN1) (1):
- FvH4_6g01410

Protein biosynthesis > translation initiation > Pre-Initiation Complex (PIC) module > eIF2 Met-tRNA binding factor activity > eIF2-alpha kinase regulator (GCN20) (1):
- FvH4_5g11480
